Thiamine diphosphate biosynthesis in Mucilaginibacter gotjawali

Class: Cofactor biosynthesis. Proteins placed by automatic annotation (unreviewed entries).

Sub-pathway: thiamine phosphate from 4-amino-2-methyl-5-diphosphomethylpyrimidine and 4-methyl-5-(2-phosphoethyl)-thiazole
Step 1 of 1: thiamine phosphate synthase (EC 2.5.1.3). Genes: thiE (FHS11_001186, A0A839SAC5)
  4-methyl-5-(2-phosphooxyethyl)-thiazole + 4-amino-2-methyl-5-(diphosphooxymethyl)pyrimidine + H(+) = thiamine phosphate + diphosphate [RHEA:22328]
  2-(2-carboxy-4-methylthiazol-5-yl)ethyl phosphate + 4-amino-2-methyl-5-(diphosphooxymethyl)pyrimidine + 2 H(+) = thiamine phosphate + CO2 + diphosphate [RHEA:47848]
  2-[(2R,5Z)-2-carboxy-4-methylthiazol-5(2H)-ylidene]ethyl phosphate + 4-amino-2-methyl-5-(diphosphooxymethyl)pyrimidine + 2 H(+) = thiamine phosphate + CO2 + diphosphate [RHEA:47844]

Sub-pathway: thiamine diphosphate from thiamine phosphate
Step 1 of 1: thiamine-phosphate kinase (EC 2.7.4.16). Genes: thiL (FHS11_001000, A0A839SCF4)
  thiamine phosphate + ATP = thiamine diphosphate + ADP [RHEA:15913]
